DTTP biosynthesis in Allobosea vaviloviae

Class: Pyrimidine metabolism. Proteins placed by automatic annotation (unreviewed entries).

Member: thymidylate synthase (EC 2.1.1.45). Genes: thyA (AE618_00615, A0A0N1F6D1), thyA (BHK69_24930, A0A1D7U7B0)
  dUMP + (6R)-5,10-methylene-5,6,7,8-tetrahydrofolate = 7,8-dihydrofolate + dTMP [RHEA:12104]
